Pentose phosphate pathway in Desulfotalea psychrophila LSv54
Subsystem of EMBL GEMs Desulfotalea psychrophila LSv54, a genome-scale metabolic model of Desulfotalea psychrophila LSv54. It holds 5 reactions and 4 genes.
The model file names no subsystems; reactions are grouped by the subsystem or pathway that their identifiers have in BiGG, VMH, KEGG or MetaCyc, so a group may be only a fragment of its pathway.

1. Ribose-5-phosphate isomerase (RPI), EC 5.3.1.6
   Alpha-D-Ribose 5-phosphate <=> D-Ribulose 5-phosphate  (cytosol)
   Genes: WP_011190028.1

2. Ribulose 5-phosphate 3-epimerase (RPE), EC 5.1.3.1
   D-Ribulose 5-phosphate <=> D-Xylulose 5-phosphate  (cytosol)
   Genes: WP_011188040.1

3. Transketolase (TKT1), EC 2.2.1.1
   Alpha-D-Ribose 5-phosphate + D-Xylulose 5-phosphate <=> Glyceraldehyde 3-phosphate + Sedoheptulose 7-phosphate  (cytosol)
   Genes: WP_041277581.1

4. Transaldolase (TALA), EC 2.2.1.2
   Glyceraldehyde 3-phosphate + Sedoheptulose 7-phosphate <=> D-Erythrose 4-phosphate + D-Fructose 6-phosphate  (cytosol)
   Genes: WP_011187673.1

5. Transketolase (TKT2), EC 2.2.1.1
   D-Erythrose 4-phosphate + D-Xylulose 5-phosphate <=> D-Fructose 6-phosphate + Glyceraldehyde 3-phosphate  (cytosol)
   Genes: WP_041277581.1

Genes: WP_011188040.1, WP_011190028.1, WP_011187673.1, WP_041277581.1